Pathway: Toluene degradation - Microcystis panniformis
KEGG pathway mpk00623
Organism: Microcystis panniformis (Prokaryotes > Bacteria > Cyanobacteriota > Microcystis)
Projected from a reference pathway through KEGG orthologs, so not all of it need apply to this organism.
Class: Metabolism > Xenobiotics biodegradation and metabolism

Reactions:
- 4-Cresol => 4-Hydroxybenzaldehyde. 4-Cresol + 4 Oxidized azurin + H2O <=> 4-Hydroxybenzaldehyde + 4 Reduced azurin + 4 H+ (R02675, EC 1.17.9.1). Catalysed by 4-cresol dehydrogenase (hydroxylating) flavoprotein subunit: VL20_5235.
- 3-Chloro-2-methyldienelactone => 3-Chloro-2-methylmaleylacetate. 3-Chloro-2-methyldienelactone + H2O <=> 3-Chloro-2-methylmaleylacetate (R09220, EC 3.1.1.45). Catalysed by carboxymethylenebutenolidase: VL20_1168.
- 2-Chloro-5-methyl-cis-dienelactone => 2-Chloro-5-methylmaleylacetate. 2-Chloro-5-methyl-cis-dienelactone + H2O <=> 2-Chloro-5-methylmaleylacetate (R09222, EC 3.1.1.45). Catalysed by carboxymethylenebutenolidase: VL20_1168.
- 2,4-Dimethylphenol => 4-Hydroxy-3-methylbenzaldehyde. 2,4-Dimethylphenol + 4 Oxidized azurin + H2O <=> 4-Hydroxy-3-methylbenzaldehyde + 4 Reduced azurin + 4 H+ (R11194, EC 1.17.9.1). Catalysed by 4-cresol dehydrogenase (hydroxylating) flavoprotein subunit: VL20_5235.
